Organism: Medicago truncatula
Source: MapMan bin assignment (PLAZA 5.0)

Genes assigned to this bin (10):
Medtr0119s0010, Medtr0119s0020, Medtr1g099010, Medtr2g008110, Medtr4g094325, Medtr4g094328, Medtr4g094330, Medtr4g094332, Medtr4g094335, Medtr6g034975

MapMan bin: Solute transport > carrier-mediated transport > VIT family > iron cation transporter (VTL)
Identifier: 24.2.12.3
Parent bin: Solute transport > carrier-mediated transport > VIT family
